RNA processing > organelle machinery > ribonuclease activities > endoribonuclease (RNase E)
Musa acuminata, MapMan bin assignment (PLAZA 5.0)

Identifier: 16.11.1.3
Parent bin: RNA processing > organelle machinery > ribonuclease activities

Genes assigned to this bin (1):
- Ma03_g14470
